Organism: Rattus norvegicus (translated from human by orthology)
Evidence: text mining, prediction, high-throughput screens or automatic expansion of pathway diagrams; not curated as such by hand

Text-mined or predicted regulation:
Transcription factors without a cited paper, each regulates transcription of [this gene product]: E2f4, Egr1, Foxa1, Gata3, Tfap2c, Zfp263 [PAZAR, DoRothEA confidence D]; Ep300, Fos, Gata2, Jun [ENCODE-distal]; Esr2, Irf2 [ReMap, DoRothEA confidence D]; Myc [RegNetwork, TRED, DoRothEA confidence D]

Target: Degs1
Identifier: Q5XIF5
Protein name: Sphingolipid delta(4)-desaturase DES1